Base excision repair - Microbulbifer thermotolerans
KEGG pathway mthd03410
Organism: Microbulbifer thermotolerans (Prokaryotes > Bacteria > other Gammaproteobacteria > Microbulbifer)
Derived from the reference map by orthology, which does not show that the pathway is active here.
Class: Genetic Information Processing > Replication and repair

[Genes]
* A3224_06110: endonuclease III [K10773; EC 3.2.2.-, 4.2.99.18]
* A3224_06365: uracil-DNA glycosylase [K03648; EC 3.2.2.27]
* A3224_14980: A/G-specific adenine glycosylase [K03575; EC 3.2.2.31]
* A3224_15810: DNA-formamidopyrimidine glycosylase [K10563; EC 3.2.2.23, 4.2.99.18]
* A3224_15505: DNA-3-methyladenine glycosylase [K01246; EC 3.2.2.20]
* A3224_15860: exodeoxyribonuclease III [K01142; EC 3.1.11.2]
* A3224_08250: exodeoxyribonuclease III [K01142; EC 3.1.11.2]
* A3224_00290: DNA polymerase I [K02335; EC 2.7.7.7]
* A3224_06275: single-stranded-DNA-specific exonuclease RecJ [K07462; EC 3.1.-.-]
* ligA (A3224_09405): DNA ligase (NAD(+)) LigA [K01972; EC 6.5.1.2]
* A3224_09690: hypothetical protein [K01972; EC 6.5.1.2]
